A KEGG organism pathway
Organism: Vibrio alginolyticus (Prokaryotes > Bacteria > other Gammaproteobacteria > Vibrio)
The steps and any description are KEGG's general ones. This genome's genes are matched to them by orthology.

Reactions
- L-Tryptophan => Indole. L-Tryptophan + H2O <=> Indole + Pyruvate + Ammonia (R00673, EC 4.1.99.1). Catalysed by tryptophanase: N646_3629.
- 3-Hydroxyanthranilate => Cinnavalininate. 2 3-Hydroxyanthranilate + 4 Oxygen <=> Cinnavalininate + 2 Superoxide + 2 Hydrogen peroxide + 2 H+ (R02670, EC 1.11.1.21, 1.11.1.6). Catalysed by catalase: N646_3134; catalase-peroxidase: N646_4164.
- Indole-3-acetaldehyde => Indole-3-acetate. Indole-3-acetaldehyde + NAD+ + H2O <=> Indole-3-acetate + NADH + H+ (R02678, EC 1.2.1.3). Catalysed by aldehyde dehydrogenase (NAD+): N646_3146.
- 2-Oxoadipate => Glutaryl-CoA. 2-Oxoadipate + CoA + NAD+ <=> Glutaryl-CoA + CO2 + NADH + H+ (R01933, EC 1.2.1.-). Catalysed by dihydrolipoyl dehydrogenase: N646_1610, N646_1848; 2-oxoglutarate dehydrogenase E2 component (dihydrolipoamide succinyltransferase): N646_3000.
- Crotonoyl-CoA => (S)-3-Hydroxybutanoyl-CoA. (S)-3-Hydroxybutanoyl-CoA <=> Crotonoyl-CoA + H2O (R03026, EC 4.2.1.17). Catalysed by 3-hydroxyacyl-CoA dehydrogenase / enoyl-CoA hydratase / 3-hydroxybutyryl-CoA epimerase: N646_1310; 3-hydroxyacyl-CoA dehydrogenase / enoyl-CoA hydratase / 3-hydroxybutyryl-CoA epimerase / enoyl-CoA isomerase: N646_2210.
- (S)-3-Hydroxybutanoyl-CoA => Acetoacetyl-CoA. (S)-3-Hydroxybutanoyl-CoA + NAD+ <=> Acetoacetyl-CoA + NADH + H+ (R01975, EC 1.1.1.35). Catalysed by 3-hydroxyacyl-CoA dehydrogenase / enoyl-CoA hydratase / 3-hydroxybutyryl-CoA epimerase: N646_1310; 3-hydroxyacyl-CoA dehydrogenase / enoyl-CoA hydratase / 3-hydroxybutyryl-CoA epimerase / enoyl-CoA isomerase: N646_2210.
- Acetoacetyl-CoA => Acetyl-CoA. 2 Acetyl-CoA <=> CoA + Acetoacetyl-CoA (R00238, EC 2.3.1.9). Catalysed by acetyl-CoA C-acetyltransferase: N646_3909, N646_4052, N646_4511.
- 5-Hydroxyindoleacetaldehyde => 5-Hydroxyindoleacetate. 5-Hydroxyindoleacetaldehyde + NAD+ + H2O <=> 5-Hydroxyindoleacetate + H+ + NADH (R04903, EC 1.2.1.3). Catalysed by aldehyde dehydrogenase (NAD+): N646_3146.

The pathway described above: Tryptophan metabolism - Vibrio alginolyticus
KEGG pathway vag00380
Class: Metabolism > Amino acid metabolism
